Glycerolipid metabolism - Falco peregrinus (peregrine falcon)
KEGG pathway fpg00561
Organism: Falco peregrinus (peregrine falcon) (Eukaryotes > Animals > Birds > Falconiformes)
Projected from a reference pathway through KEGG orthologs, so not all of it need apply to this organism.
Class: Metabolism > Lipid metabolism

Triacylglycerol biosynthesis (module M00089, complete in this genome):
Step 1: sn-Glycerol 3-phosphate => 1-Acyl-sn-glycerol 3-phosphate. sn-Glycerol 3-phosphate + Acyl-CoA <=> 1-Acyl-sn-glycerol 3-phosphate + CoA (R00851, EC 2.3.1.15). Catalysed by glycerol-3-phosphate O-acyltransferase 1/2: GPAM (101912979), GPAT2 (101921843); glycerol-3-phosphate O-acyltransferase 3/4: AGPAT9 (101910397), GPAT4 (101914971), 101924991.
Step 2: 1-Acyl-sn-glycerol 3-phosphate => Phosphatidate. Phosphatidate + CoA <=> 1-Acyl-sn-glycerol 3-phosphate + Acyl-CoA (R02241, EC 2.3.1.51). Catalysed by lysophosphatidate acyltransferase: AGPAT2 (101911494), 101911752, AGPAT1 (101912809); lysocardiolipin and lysophospholipid acyltransferase: LCLAT1 (101918313); lysophospholipid acyltransferase 1/2: MBOAT1 (101918731), MBOAT2 (101923586); lysophosphatidic acid acyltransferase / lysophosphatidylinositol acyltransferase: AGPAT4 (101918192), AGPAT3 (101923526); lysophosphatidiate acyltransferase: AGPAT5 (101911519).
Step 3: Phosphatidate => 1,2-Diacyl-sn-glycerol. Phosphatidate + H2O <=> 1,2-Diacyl-sn-glycerol + Orthophosphate (R02239, EC 3.1.3.4). Catalysed by phospholipid phosphatase: PLPP1 (101914539), PLPP3 (101919468), PLPP2 (101924183); phosphatidate phosphatase LPIN: LPIN3 (101912801), LPIN1 (101917587), LPIN2 (101922538); diacylglycerol diphosphate phosphatase / phosphatidate phosphatase: PLPP5 (101913420), PLPP4 (101921018).
Step 4: 1,2-Diacyl-sn-glycerol => Triacylglycerol. Triacylglycerol + CoA <=> 1,2-Diacyl-sn-glycerol + Acyl-CoA (R02251, EC 2.3.1.20). Catalysed by diacylglycerol O-acyltransferase 1: DGAT1 (106112364); diacylglycerol O-acyltransferase 2: 101917877, DGAT2 (101924658).

Acylglycerol degradation (module M00098, complete in this genome):
Step 1: Triacylglycerol => 1,2-Diacyl-sn-glycerol. Triacylglycerol + H2O <=> 1,2-Diacyl-sn-glycerol + Fatty acid (R02250, EC 3.1.1.3). Catalysed by bile salt-stimulated lipase: CEL (101923857); pancreatic triacylglycerol lipase: PNLIP (101916875); pancreatic lipase-related protein 3: 101917748, 101917926; patatin-like phospholipase domain-containing protein 2: 101917296, PNPLA2 (101922710); hepatic triacylglycerol lipase: LIPC (101913193); endothelial lipase: LIPG (101920841).
Step 2: 1,2-Diacyl-sn-glycerol => 1-Acylglycerol. 1,2-Diacyl-sn-glycerol + H2O <=> 1-Acylglycerol + Fatty acid (R02687, EC 3.1.1.3). Catalysed by bile salt-stimulated lipase: CEL; pancreatic triacylglycerol lipase: PNLIP; pancreatic lipase-related protein 3: 101917748, 101917926; patatin-like phospholipase domain-containing protein 2: 101917296, PNPLA2; hepatic triacylglycerol lipase: LIPC; endothelial lipase: LIPG.
Step 3: 1-Acylglycerol => Glycerol. 1-Acylglycerol + H2O <=> Glycerol + Fatty acid (R01351, EC 3.1.1.23). Catalysed by acylglycerol lipase: MGLL (101916159).

Further reactions:
* Glycerol => sn-Glycerol 3-phosphate. ATP + Glycerol <=> ADP + sn-Glycerol 3-phosphate (R00847, EC 2.7.1.30). Catalysed by glycerol kinase: GK (101922294).
* 1-Acylglycerol => 1-Acyl-sn-glycerol 3-phosphate. ATP + 1-Acylglycerol <=> ADP + 1-Acyl-sn-glycerol 3-phosphate (R02757, EC 2.7.1.94). Catalysed by acylglycerol kinase: AGK (101923139).
* 1-Acylglycerol => 1,2-Diacyl-sn-glycerol. Acyl-CoA + 1-Acylglycerol <=> CoA + 1,2-Diacyl-sn-glycerol (R03755, EC 2.3.1.22). Catalysed by 2-acylglycerol O-acyltransferase 2: MOGAT2 (101921029); 2-acylglycerol O-acyltransferase 1: MOGAT1 (101922229); DGAT1/2-independent enzyme synthesizing storage lipids: 101913562, 101913731.
* 1,2-Diacyl-sn-glycerol => Phosphatidate. ATP + 1,2-Diacyl-sn-glycerol <=> ADP + Phosphatidate (R02240, EC 2.7.1.107). Catalysed by diacylglycerol kinase (ATP): DGKB (101911132), 101912681, DGKD (101914044), DGKZ (101915215), DGKQ (101918153), DGKH (101918541), DGKI (101919322), DGKE (101921608), 101924892.
* Digalactosyl-diacylglycerol => 1,2-Diacyl-3-beta-D-galactosyl-sn-glycerol. Digalactosyl-diacylglycerol + H2O <=> 1,2-Diacyl-3-beta-D-galactosyl-sn-glycerol + D-Galactose (R04470, EC 3.2.1.22). Catalysed by alpha-galactosidase: GLA (101911219).
* Triacylglycerol => Fatty acid + 1,2-Diacyl-sn-glycerol. Glycerol + Fatty acid <=> Triacylglycerol (R01350, EC 3.1.1.34). Catalysed by lipoprotein lipase: LPL (101913413).
* 1-Acylglycerol => 1,2-Diacyl-sn-glycerol. 2,3-Dehydroacyl-CoA + 1-Acylglycerol <=> CoA + 1,2-Diacyl-sn-glycerol (R03756, EC 2.3.1.22). Catalysed by 2-acylglycerol O-acyltransferase 2: MOGAT2; 2-acylglycerol O-acyltransferase 1: MOGAT1; DGAT1/2-independent enzyme synthesizing storage lipids: 101913562, 101913731.
* Glycerone => Glycerone phosphate. ATP + Glycerone <=> ADP + Glycerone phosphate (R01011, EC 2.7.1.29). Catalysed by triose/dihydroxyacetone kinase / FAD-AMP lyase (cyclizing): TKFC (101916728).
* Glycerol <=> D-Glyceraldehyde. Glycerol + NAD+ <=> D-Glyceraldehyde + NADH + H+ (R01036, EC 1.1.1.21). Catalysed by aldehyde reductase: 101917917, 101918099, 101918278.
* D-Glyceraldehyde <=> D-Glycerate. D-Glyceraldehyde + NAD+ + H2O <=> D-Glycerate + NADH + H+ (R01752, EC 1.2.1.3). Catalysed by aldehyde dehydrogenase (NAD+): ALDH2 (101923880); aldehyde dehydrogenase family 9 member A1: ALDH9A1 (101920083); aldehyde dehydrogenase family 7 member A1: ALDH7A1 (101917601).
* D-Glycerate => 2-Phospho-D-glycerate. D-Glycerate + ATP <=> 2-Phospho-D-glycerate + ADP (R08572, EC 2.7.1.165). Catalysed by glycerate 2-kinase: GLYCTK (101918555).
* Glycerol <=> D-Glyceraldehyde. Glycerol + NADP+ <=> D-Glyceraldehyde + NADPH + H+ (R01041, EC 1.1.1.2, 1.1.1.21). Catalysed by alcohol dehydrogenase (NADP+): AKR1A1 (101914281); aldehyde reductase: 101917917, 101918099, 101918278.

Compounds on the reference map, across all species:
UDP-glucose; Acyl-CoA; sn-Glycerol 3-phosphate; D-Glucose 1-phosphate; Glycerone phosphate; Glycerol; Fatty acid; Acyl-[acyl-carrier protein]; Glycerone; 3-Phospho-D-glycerate; D-Glycerate; Phosphatidate; Triacylglycerol; D-Glyceraldehyde; 2-Phospho-D-glycerate; 1,2-Diacyl-sn-glycerol; 1-Acyl-sn-glycerol 3-phosphate; 3-Hydroxypropanal; 1-Acylglycerol; Acyl phosphate; Propane-1,3-diol; 1,2-Diacyl-3-beta-D-galactosyl-sn-glycerol; 3-D-Glucosyl-1,2-diacylglycerol; 2-Acyl-3-O-(beta-D-galactosyl)-sn-glycerol; 1,2-Diacyl-3-[3-(alpha-D-N-acetylneuraminyl)-beta-D-galactosyl]-sn-glycerol; 3-beta-D-Galactosyl-sn-glycerol; Digalactosyl-diacylglycerol; Acyl1-monogalactosyl-diacylglycerol; Diglucosyldiacylglycerol; Glycerophosphoglycoglycerolipid; Lipoteichoic acid; 1,2-Diacyl-3-alpha-D-glucosyl-sn-glycerol; alpha-Kojibiosyldiacylglycerol; UDP-6-sulfoquinovose; Sulfoquinovosyldiacylglycerol; Glycerophosphoglycoglycerolipid; Lipoteichoic acid; 1,2-Diacyl-3-O-[beta-D-galactosyl-(1->6)-beta-D-galactosyl]-sn-glycerol

Modules complete in this genome:
* Acylglycerol degradation (M00098)
* Triacylglycerol biosynthesis (M00089)

Related pathways:
* Glycolysis / Gluconeogenesis; Fatty acid degradation; Glycerophospholipid metabolism
